One subsystem of EMBL GEMs Bacillus alkalitelluris 10368, a genome-scale metabolic model of Bacillus alkalitelluris 10368: 18 reactions and 20 genes.
The model file names no subsystems; reactions are grouped by the subsystem or pathway that their identifiers have in BiGG, VMH, KEGG or MetaCyc, so a group may be only a fragment of its pathway.

1. Aspartate carbamoyltransferase, EC 2.1.3.2
   L-Aspartate + Carbamoyl phosphate => N-Carbamoyl-L-aspartate + H+ + Phosphate  (cytosol)
   Genes: WP_088075777.1

2. Dihydroorotase, EC 3.5.2.3
   (S)-Dihydroorotate + H2O <=> N-Carbamoyl-L-aspartate + H+  (cytosol)
   Genes: WP_088075776.1

3. CTP synthase (glutamine), EC 6.3.4.2
   ATP + L-Glutamine + H2O + UTP => ADP + CTP + L-Glutamate + 2 H+ + Phosphate  (cytosol)
   Genes: WP_088078130.1

4. Dihydoorotic acid dehydrogenase  irreversible, EC 1.3.99.11
   (S)-Dihydroorotate + O2 => Hydrogen peroxide + Orotate  (cytosol)
   Genes: WP_088075773.1 and WP_088077929.1

5. Orotate phosphoribosyltransferase, EC 2.4.2.10
   Orotidine 5'-phosphate + Diphosphate <=> Orotate + 5-Phospho-alpha-D-ribose 1-diphosphate  (cytosol)
   Genes: WP_088075771.1

6. Glutamine phosphoribosyldiphosphate amidotransferase, EC 2.4.2.14
   L-Glutamine + H2O + 5-Phospho-alpha-D-ribose 1-diphosphate => L-Glutamate + Diphosphate + 5-Phospho-beta-D-ribosylamine  (cytosol)
   Genes: WP_088073440.1

7. Phosphoribosylglycinamide synthase, EC 6.3.4.13
   ATP + Glycine + 5-Phospho-beta-D-ribosylamine <=> ADP + N1-(5-Phospho-D-ribosyl)glycinamide + H+ + Phosphate  (cytosol)
   Genes: WP_088073444.1

8. Phosphoribosylglycinamide formyltransferase, EC 2.1.2.2
   10-Formyltetrahydrofolate + N1-(5-Phospho-D-ribosyl)glycinamide <=> N2-Formyl-N1-(5-phospho-D-ribosyl)glycinamide + H+ + 5,6,7,8-Tetrahydrofolate  (cytosol)
   Genes: WP_088073442.1

9. Phosphoribosylaminoimidazolecarboxamide formyltransferase, EC 2.1.2.3
   10-Formyltetrahydrofolate + 5-Amino-1-(5-Phospho-D-ribosyl)imidazole-4-carboxamide <=> 5-Formamido-1-(5-phospho-D-ribosyl)imidazole-4-carboxamide + 5,6,7,8-Tetrahydrofolate  (cytosol)
   Genes: WP_088073443.1

10. Orotidine-5'-phosphate decarboxylase, EC 4.1.1.23
   H+ + Orotidine 5'-phosphate => CO2 + UMP  (cytosol)
   Genes: WP_088075772.1

11. Phosphoribosylaminoimidazolesuccinocarboxamide synthase, EC 6.3.2.6
   5-amino-1-(5-phospho-D-ribosyl)imidazole-4-carboxylate + L-Aspartate + ATP => (S)-2-[5-Amino-1-(5-phospho-D-ribosyl)imidazole-4-carboxamido]succinate + ADP + H+ + Phosphate  (cytosol)
   Genes: WP_088073436.1

12. Adenylosuccinate lyase, EC 4.3.2.2
   (S)-2-[5-Amino-1-(5-phospho-D-ribosyl)imidazole-4-carboxamido]succinate <=> 5-Amino-1-(5-Phospho-D-ribosyl)imidazole-4-carboxamide + Fumarate  (cytosol)
   Genes: WP_088073435.1

13. Adenylsuccinate lyase, EC 4.3.2.2
   N6-(1,2-Dicarboxyethyl)-AMP <=> AMP + Fumarate  (cytosol)
   Genes: WP_088073435.1

14. Adenylosuccinate synthase, EC 6.3.4.4
   L-Aspartate + GTP + IMP => N6-(1,2-Dicarboxyethyl)-AMP + GDP + 2 H+ + Phosphate  (cytosol)
   Genes: WP_088077338.1

15. Guanylate kinase  GMPdATP, EC 2.7.4.8
   DATP + GMP <=> DADP + GDP  (cytosol)
   Genes: WP_088075764.1

16. GMP reductase, EC 1.7.1.7
   GMP + 2 H+ + NADPH => IMP + NADP+ + Ammonium  (cytosol)
   Genes: WP_088076512.1

17. IMP dehydrogenase, EC 1.1.1.205
   H2O + IMP + NAD+ => H+ + NADH + Xanthosine 5'-phosphate  (cytosol)
   Genes: WP_088073322.1 or WP_088075830.1 or WP_088077404.1

18. GMP synthase, EC 6.3.5.2
   ATP + L-Glutamine + H2O + Xanthosine 5'-phosphate => AMP + L-Glutamate + GMP + 2 H+ + Diphosphate  (cytosol)
   Genes: WP_088073415.1

Subsystem: Purine and Pyrimidine Biosynthesis